L-valine degradation in Lysobacter enzymogenes

Class: Amino-acid degradation. Proteins placed by automatic annotation (unreviewed entries).

Member: 3-hydroxyisobutyrate dehydrogenase (EC 1.1.1.31). Genes: mmsB (GLE_0579, A0A0S2DBT5)
  3-hydroxy-2-methylpropanoate + NAD(+) = 2-methyl-3-oxopropanoate + NADH + H(+) [RHEA:17681]
